Acetyl-CoA biosynthesis in Pseudomonas bijieensis

Class: Metabolic intermediate biosynthesis. Proteins placed by automatic annotation (unreviewed entries).

Sub-pathway: acetyl-CoA from acetate
Step 2 of 2: phosphate acetyltransferase (EC 2.3.1.8). Genes: pta (GN234_23375, A0A6N1CY43)
  acetyl-CoA + phosphate = acetyl phosphate + CoA [RHEA:19521]
